Organism: Streptosporangium sandarakinum. Proteins placed by automatic annotation (unreviewed entries).

Sub-pathway: isopentenyl diphosphate from 1-deoxy-D-xylulose 5-phosphate
Step 1 of 6: 1-deoxy-D-xylulose-5-phosphate reductoisomerase (EC 1.1.1.267). Genes: dxr (HDA43_001511, A0A852UQJ1)
  2-C-methyl-D-erythritol 4-phosphate + NADP(+) = 1-deoxy-D-xylulose 5-phosphate + NADPH + H(+) [RHEA:13717]
Step 2 of 6: 2-C-methyl-D-erythritol 4-phosphate cytidylyltransferase (EC 2.7.7.60). Genes: ispD (HDA43_002041, A0A852URS7)
  2-C-methyl-D-erythritol 4-phosphate + CTP + H(+) = 4-CDP-2-C-methyl-D-erythritol + diphosphate [RHEA:13429]
Step 3 of 6: 4-(cytidine 5'-diphospho)-2-C-methyl-D-erythritol kinase (EC 2.7.1.148). Genes: ispE (HDA43_005022, A0A852V8Q8)
  4-CDP-2-C-methyl-D-erythritol + ATP = 4-CDP-2-C-methyl-D-erythritol 2-phosphate + ADP + H(+) [RHEA:18437]
Step 4 of 6: 2-C-methyl-D-erythritol 2,4-cyclodiphosphate synthase (EC 4.6.1.12). Genes: ispF (HDA43_002398, A0A852UVI2)
  4-CDP-2-C-methyl-D-erythritol 2-phosphate = 2-C-methyl-D-erythritol 2,4-cyclic diphosphate + CMP [RHEA:23864]
Step 5 of 6: (E)-4-hydroxy-3-methylbut-2-enyl-diphosphate synthase (flavodoxin) (EC 1.17.7.3). Genes: ispG (HDA43_001510, A0A852UZS8)
  (2E)-4-hydroxy-3-methylbut-2-enyl diphosphate + oxidized [flavodoxin] + H2O + 2 H(+) = 2-C-methyl-D-erythritol 2,4-cyclic diphosphate + reduced [flavodoxin] [RHEA:43604]
Step 6 of 6: 4-hydroxy-3-methylbut-2-enyl diphosphate reductase (EC 1.17.7.4). Genes: ispH (HDA43_004897, A0A852V3S1)
  isopentenyl diphosphate + 2 oxidized [2Fe-2S]-[ferredoxin] + H2O = (2E)-4-hydroxy-3-methylbut-2-enyl diphosphate + 2 reduced [2Fe-2S]-[ferredoxin] + 2 H(+) [RHEA:24488]
  dimethylallyl diphosphate + 2 oxidized [2Fe-2S]-[ferredoxin] + H2O = (2E)-4-hydroxy-3-methylbut-2-enyl diphosphate + 2 reduced [2Fe-2S]-[ferredoxin] + 2 H(+) [RHEA:24825]

Pathway: isopentenyl diphosphate biosynthesis via DXP pathway (isoprenoid biosynthesis) in Streptosporangium sandarakinum.
